Organism: Homo sapiens

Components:
PLA2G6 (85/88 kDa calcium-independent phospholipase A2, UniProt O60733)
DHFR (Dihydrofolate reductase, UniProt P00374)
ABCF3 (ATP-binding cassette sub-family F member 3, UniProt Q9NUQ8)

hu.MAP: huMAP3_09921.1
Evidence: machine learning method evidence used in automatic assertion (ECO:0008004)

Complex: Predicted complex ABCF3-DHFR-PLA2G6
Complex Portal accession: CPX-25219